Organism: Streptomyces carminius. Proteins placed by automatic annotation (unreviewed entries).

Other members. Genes: CUT44_11605 (A0A2M8LYL6)

Pathway: protein glycosylation (protein modification) in Streptomyces carminius.
